Ribosome - Eggerthella lenta
KEGG pathway ele03010
Organism: Eggerthella lenta (Prokaryotes > Bacteria > Actinomycetota > Eggerthella)
Derived from the reference map by orthology, which does not show that the pathway is active here.
Class: Genetic Information Processing > Translation

Genes:
Elen_R0012: 16S ribosomal RNA [K01977]
Elen_R0039: 16S ribosomal RNA [K01977]
Elen_R0056: 16S ribosomal RNA [K01977]
Elen_R0013: 23S ribosomal RNA [K01980]
Elen_R0038: 23S ribosomal RNA [K01980]
Elen_R0055: 23S ribosomal RNA [K01980]
Elen_R0014: 5S ribosomal RNA [K01985]
Elen_R0037: 5S ribosomal RNA [K01985]
Elen_R0054: 5S ribosomal RNA [K01985]
Elen_2523: RNA binding S1 domain protein [K02945]
Elen_1103: ribosomal protein S2 [K02967]
Elen_2172: ribosomal protein S3 [K02982]
Elen_2805: ribosomal protein S4 [K02986]
Elen_2161: ribosomal protein S5 [K02988]
Elen_0022: ribosomal protein S6 [K02990]
Elen_0959: ribosomal protein S7 [K02992]
Elen_2164: ribosomal protein S8 [K02994]
Elen_0347: ribosomal protein S9 [K02996]
Elen_0961: ribosomal protein S10 [K02946]
Elen_2806: ribosomal protein S11 [K02948]
Elen_0958: ribosomal protein S12 [K02950]
Elen_2807: ribosomal protein S13 [K02952]
Elen_2165: ribosomal protein S14 [K02954]
Elen_1629: ribosomal protein S15 [K02956]
Elen_1378: ribosomal protein S16 [K02959]
Elen_2169: ribosomal protein S17 [K02961]
Elen_0024: ribosomal protein S18 [K02963]
Elen_2174: ribosomal protein S19 [K02965]
Elen_1654: ribosomal protein S20 [K02968]
Elen_2128: ribosomal protein L1 [K02863]
Elen_2175: ribosomal protein L2 [K02886]
Elen_0962: ribosomal protein L3 [K02906]
Elen_0963: ribosomal protein L4/L1e [K02926]
Elen_2166: ribosomal protein L5 [K02931]
Elen_2163: ribosomal protein L6 [K02933]
Elen_0025: ribosomal protein L9 [K02939]
Elen_2331: ribosomal protein L10 [K02864]
Elen_2129: ribosomal protein L11 [K02867]
Elen_2330: ribosomal protein L7/L12 [K02935]
Elen_0346: ribosomal protein L13 [K02871]
Elen_2168: ribosomal protein L14 [K02874]
Elen_2159: ribosomal protein L15 [K02876]
Elen_2171: ribosomal protein L16 [K02878]
Elen_2803: ribosomal protein L17 [K02879]
Elen_2162: ribosomal protein L18 [K02881]
Elen_1404: ribosomal protein L19 [K02884]
Elen_1235: ribosomal protein L20 [K02887]
Elen_2013: ribosomal protein L21 [K02888]
Elen_2173: ribosomal protein L22 [K02890]
Elen_0964: Ribosomal protein L25/L23 [K02892]
Elen_2167: ribosomal protein L24 [K02895]
Elen_2012: ribosomal protein L27 [K02899]
Elen_1351: ribosomal protein L28 [K02902]
Elen_2170: ribosomal protein L29 [K02904]
Elen_2160: ribosomal protein L30 [K02907]
Elen_1117: ribosomal protein L31 [K02909]
Elen_1364: ribosomal protein L32 [K02911]
Elen_2132: ribosomal protein L33 [K02913]
Elen_1234: ribosomal protein L35 [K02916]
Elen_2808: ribosomal protein L36 [K02919]
